Protein neddylation in Candolleomyces aberdarensis

Class: Protein modification. Proteins placed by automatic annotation (unreviewed entries).

Other members. Genes: EST38_g7241 (A0A4Q2DHM7), EST38_g5274 (A0A4Q2DMJ8)
